# Adherens junction - Anas acuta (northern pintail)
KEGG pathway aacu04520
Organism: Anas acuta (northern pintail) (Eukaryotes > Animals > Birds > Anseriformes)
Projected from a reference pathway through KEGG orthologs, so not all of it need apply to this organism.
Only part of this genome's gene assignments is listed here.
Class: Cellular Processes > Cellular community - eukaryotes

## Interactions and regulation (reference wiring, genes placed by orthology)
- NECTIN1/NECTIN3/NECTIN4 binds NECTIN1/NECTIN3/NECTIN4.
- NECTIN1/NECTIN3/NECTIN4 activates PARD3.
- NECTIN1/NECTIN3/NECTIN4 acts indirectly on SRC.
- SRC activates FARP2 by phosphorylation.
- SRC acts indirectly on RAC1/RAC2/RAC3.
- FARP2 activates CDC42.
- CDC42 activates WASL and IQGAP1.
- CDC42 acts indirectly on RAC1/RAC2/RAC3.
- WASL activates ACTG1/ACTB/137863032 [ACTB_G1].
- ACTG1/ACTB/137863032 [ACTB_G1] binds ACTN1, VCL and CTNNA2/CTNNA3/CTNNA1.
- ACTN1 binds SSX2IP.
- SSX2IP binds AFDN.
- AFDN binds NECTIN1/NECTIN3/NECTIN4.
- AFDN activates ACTG1/ACTB/137863032 [ACTB_G1].
- CTNNA2/CTNNA3/CTNNA1 binds ACTN1, VCL and CTNNB1.
- VCL binds SORBS1.
- SORBS1 binds AFDN.
- IQGAP1 activates ACTG1/ACTB/137863032 [ACTB_G1].
- RAC1/RAC2/RAC3 activates IQGAP1 and the complex of WASF2 group (WASF2, WASF1, WASF3, 137863622 [WASF3]) + BAIAP2.
- The complex of WASF2 group + BAIAP2 activates ACTG1/ACTB/137863032 [ACTB_G1].
- CTNND1 activates RAC1 group (RAC1, CDC42, RAC2, RAC3).
- RAC1 group inhibits IQGAP1.
- PTPRM activates CTNNB1 and CTNND1 by dephosphorylation.
- CDH1/137861663 [CDH1] binds CDH1/137861663 [CDH1] and CTNNB1.
- RHOA activates ACTG1/ACTB/137863032 [ACTB_G1].
- PTPRB activates CTNNB1 by dephosphorylation.
- PTPRF activates CTNNB1 by dephosphorylation.
- PTPN1 activates CTNNB1 by dephosphorylation.
- PTPRJ activates CTNND1 by dephosphorylation.
- CTNND1 inhibits RHOA.
- TCF7/TCF7L2/LEF1 binds CTNNB1.
- IGF1R inhibits CTNNB1 by phosphorylation.
- CTNNB1 activates CTNNB1.
- CDH1/137861663 [CDH1] dissociates from CDH1/137861663 [CDH1] and CTNNB1.
- IQGAP1 inhibits CTNNB1.
- SRC inhibits CTNNB1 by phosphorylation.
- YES1 inhibits CTNND1 by phosphorylation.
- YES1 activates FGR/FYN and FER by phosphorylation.
- FER inhibits CTNNB1 and CTNND1 by phosphorylation.
- FGR/FYN inhibits CTNNB1 and CTNND1 by phosphorylation.
- CTNNA2/CTNNA3/CTNNA1 dissociates from CTNNB1 and ACTG1/ACTB/137863032 [ACTB_G1].
- CTNNA2/CTNNA3/CTNNA1 binds AFDN.
- ACTG1/ACTB/137863032 [ACTB_G1] binds AFDN.
- CDH5 binds CDH5.
- CDH5 binds CTNNB1.
- CTNNB1 binds CCM2.
- CCM2 binds PDCD10.
- MET inhibits CTNND1 and CTNNB1 by phosphorylation.
- EGFR/ERBB2 inhibits CTNND1 and CTNNB1 by phosphorylation.
- EGFR/ERBB2 acts indirectly on MAPK1.
- MAPK1 acts indirectly on SNAI2/SNAI3.
- FGFR1 acts indirectly on SNAI1.
- TGFBR2/TGFBR1/137859002 [TGFBR2] acts indirectly on SNAI1 and the complex of SMAD4/137845748 [SMAD4] + SMAD3.
- KRIT1 binds CCM2 and RAP1B.
- RAP1B binds RADIL.
- ARHGAP29 inhibits RHOA.
- RHOA activates ROCK1/ROCK2.
- ROCK1/ROCK2 activates MYL2/MYL9/MYL10 by phosphorylation.
- MAP3K7 activates NLK by phosphorylation.

## Genes
- CTNNB1 (137852675): catenin beta 1 [K02105]
- TCF7 (137864034): transcription factor 7 [K02620]
- PARD3 (137852157): partitioning defective protein 3 [K04237]
- EGFR (137852769): epidermal growth factor receptor [K04361; EC 2.7.10.1]
- FGFR1 (137845221): fibroblast growth factor receptor 1 [K04362; EC 2.7.10.1]
- MAPK1 (137841209): mitogen-activated protein kinase 1/3 [K04371; EC 2.7.11.24]
- TGFBR2 (137852577): TGF-beta receptor type-2 [K04388; EC 2.7.11.30]
- 137859002: TGF-beta receptor type-2 [K04388; EC 2.7.11.30]
- RAC1 (137864702): Ras-related C3 botulinum toxin substrate 1 [K04392]
- CDC42 (137843252): cell division control protein 42 [K04393]
- MAP3K7 (137854480): mitogen-activated protein kinase kinase kinase 7 [K04427; EC 2.7.11.25]
- NLK (137842230): nemo like kinase [K04468; EC 2.7.11.24]
- TCF7L2 (137859491): transcription factor 7-like 2 [K04491]
- LEF1 (137856490): lymphoid enhancer-binding factor 1 [K04492]
- EP300 (137848266): E1A/CREB-binding protein [K04498; EC 2.3.1.48]
- CREBBP (137865027): E1A/CREB-binding protein [K04498; EC 2.3.1.48]
- 137845748: mothers against decapentaplegic homolog 4 [K04501]
- SMAD4 (137847535): mothers against decapentaplegic homolog 4 [K04501]
- RHOA (137862711): Ras homolog gene family, member A [K04513]
- ROCK1 (137850930): Rho-associated protein kinase 1 [K04514; EC 2.7.11.39]
- INSR (137844816): insulin receptor [K04527; EC 2.7.10.1]
- TGFBR1 (137852682): TGF-beta receptor type-1 [K04674; EC 2.7.11.30]
- ERBB2 (137844494): receptor tyrosine-protein kinase erbB-2 [K05083; EC 2.7.10.1]
- IGF1R (137863005): insulin-like growth factor 1 receptor [K05087; EC 2.7.10.1]
- MET (137849676): proto-oncogene tyrosine-protein kinase Met [K05099; EC 2.7.10.1]
- BAIAP2 (137841662): BAI1-associated protein 2 [K05627]
- 137861663: cadherin 1, type 1, E-cadherin [K05689]
- CDH1 (137861795): cadherin 1, type 1, E-cadherin [K05689]
- CTNND1 (137857814): catenin (cadherin-associated protein), delta 1 [K05690]
- CTNNA2 (137855439): catenin alpha [K05691]
- CTNNA3 (137859113): catenin alpha [K05691]
- CTNNA1 (137864230): catenin alpha [K05691]
- ACTG1 (137841710): actin beta/gamma 1 [K05692]
- 137863032: actin beta/gamma 1 [K05692]
- ACTB (137864652): actin beta/gamma 1 [K05692]
- PTPRM (137850971): receptor-type tyrosine-protein phosphatase mu [K05693; EC 3.1.3.48]
- PTPRB (137849512): receptor-type tyrosine-protein phosphatase beta [K05694; EC 3.1.3.48]
- PTPRF (137860605): receptor-type tyrosine-protein phosphatase F [K05695; EC 3.1.3.48]
- PTPN1 (137865665): tyrosine-protein phosphatase non-receptor type 1 [K05696; EC 3.1.3.48]
- PTPRJ (137857250): receptor-type tyrosine-protein phosphatase eta [K05698; EC 3.1.3.48]
- ACTN1 (137857534): actinin alpha 1/4 [K05699]
- VCL (137859825): vinculin [K05700]
- AFDN (137853987): afadin [K05702]
- FGR (137843002): tyrosine-protein kinase Fyn [K05703; EC 2.7.10.2]
- FYN (137854374): tyrosine-protein kinase Fyn [K05703; EC 2.7.10.2]
- SRC (137865566): tyrosine-protein kinase Src [K05704; EC 2.7.10.2]
- YES1 (137850937): tyrosine-protein kinase Yes [K05705; EC 2.7.10.2]
- SNAI2 (137851016): snail 2 [K05706]
- SNAI3 (137861679): snail 2 [K05706]
- SNAI1 (137865413): snail 1 [K05707]
- WASF2 (137843133): WAS protein family, member 2 [K05748]
- WASF1 (137854393): WAS protein family, member 1 [K05753]
- NECTIN1 (137843812): poliovirus receptor-related protein 1 [K06081]
- FARP2 (137861165): FERM, RhoGEF and pleckstrin domain protein 2 [K06082]
- WASF3 (137851169): WAS protein family, member 3 [K06083]
- 137863622: WAS protein family, member 3 [K06083]
- SSX2IP (137860407): synovial sarcoma, X breakpoint 2 interacting protein [K06085]
- SORBS1 (137859939): sorbin and SH3 domain containing protein 1 [K06086]
- CDH5 (137862062): cadherin 5, type 2, VE-cadherin [K06533]
- NECTIN3 (137861931): poliovirus receptor-related protein 3 [K06592]
- NECTIN4 (137845552): poliovirus receptor-related 4 [K06593]
- RAP1B (137849530): Ras-related protein Rap-1B [K07836]
- RAC2 (137847334): Ras-related C3 botulinum toxin substrate 2 [K07860]
- RAC3 (137841575): Ras-related C3 botulinum toxin substrate 3 [K07861]
- FER (137847697): tyrosine-protein kinase Fer [K08889; EC 2.7.10.2]
- MYL2 (137841322): myosin regulatory light chain 2 [K10351]
- MYL9 (137865270): myosin regulatory light chain 9 [K12755]
- MYL10 (137842162): myosin regulatory light chain 10 [K12756]
- IQGAP1 (137863013): Ras GTPase-activating-like protein IQGAP1 [K16848]
- ROCK2 (137854764): Rho-associated protein kinase 2 [K17388; EC 2.7.11.39]
- KRIT1 (137852318): Krev interaction trapped protein 1 [K17705]
- PDCD10 (137860824): programmed cell death protein 10 [K18269]
- ARHGAP29 (137860701): Rho GTPase-activating protein 29 [K20644]
- SMAD3 (137863023): mothers against decapentaplegic homolog 3 [K23605]
- WASL (137849711): neural Wiskott-Aldrich syndrome protein [K23612]
- CCM2 (137851982): cerebral cavernous malformations 2 [K26416]
- RADIL (137865043): Ras-associating and dilute domain-containing protein [K26418]
